[NiFe] hydrogenase maturation in Methanofervidicoccus abyssi

Class: Protein modification. Proteins placed by automatic annotation (unreviewed entries).

Member. Genes: MHHB_P0668 (A0A401HQA7)
  C-terminal L-cysteinyl-[HypE protein] + carbamoyl phosphate + ATP + H2O = C-terminal S-carboxamide-L-cysteinyl-[HypE protein] + AMP + phosphate + diphosphate + H(+) [RHEA:55636]
